Protein modification > phosphorylation > TKL protein kinase superfamily > RLCK-VIII receptor-like protein kinase families > receptor-like protein kinase (RLCK-VIII-sis)
Capsicum annuum, MapMan bin assignment (PLAZA 5.0)

Identifier: 18.4.1.38.2
Parent bin: Protein modification > phosphorylation > TKL protein kinase superfamily > RLCK-VIII receptor-like protein kinase families

Genes assigned to this bin (1):
- CAN.G631.43
